# Cyanoamino acid metabolism - Candidatus Annandia adelgestsuga
KEGG pathway aade00460
Organism: Candidatus Annandia adelgestsuga (Prokaryotes > Bacteria > Enterobacteria > Annandia)
Genes are placed on KEGG's reference pathway by orthology. The organism may not use every step.
Only part of this genome's gene assignments is listed here.
Class: Metabolism > Metabolism of other amino acids

## Reactions
* Glycine <=> L-Serine. 5,10-Methylenetetrahydrofolate + Glycine + H2O <=> Tetrahydrofolate + L-Serine (R00945, EC 2.1.2.1). Catalysed by glycine hydroxymethyltransferase: glyA (C3B56_00246).
